EMBL GEMs Caldibacillus debilis DSM 16016: Valine, leucine and isoleucine degradation
Organism: Caldibacillus debilis DSM 16016
7 reactions and 9 genes.
The model file names no subsystems; reactions are grouped by the subsystem or pathway that their identifiers have in BiGG, VMH, KEGG or MetaCyc, so a group may be only a fragment of its pathway.

- H2O + 2-Methylprop-2-enoyl-CoA => (S)-3-Hydroxyisobutyryl-CoA in the cytosol. 3-hydroxyacyl-CoA dehydratase (3-hydroxyisobutyryl-CoA) (mitochondria) (EC 4.2.1.17), no gene assigned.
- H2O + Trans-2-Methylbut-2-enoyl-CoA <=> (S)-3-Hydroxy-2-methylbutyryl-CoA in the cytosol. 2 Methylprop 2 enoyl CoA  2 Methylbut 2 enoyl CoA (EC 4.2.1.17), encoded by WP_020153736.1 or WP_026500058.1.
- NAD+ + (S)-3-Hydroxy-2-methylbutyryl-CoA <=> H+ + NADH + 2-Methyl-3-acetoacetyl-CoA in the cytosol. 3 hydroxyacyl CoA dehydrogenase  2 Methylacetoacetyl CoA (EC 1.1.1.35), encoded by WP_020155145.1.
- CoA + 2-Methyl-3-acetoacetyl-CoA => Acetyl-CoA + Propanoyl-CoA in the cytosol. 2-Methylacetyl-CoA thiolase (EC 2.3.1.9), encoded by WP_020155146.1 or WP_020156021.1.
- 4-Methyl-2-oxopentanoate + CoA + NAD+ => CO2 + NADH + Isovaleryl-CoA in the cytosol. 2-oxoisovalerate dehydrogenase (acylating; 4-methyl-2-oxopentaoate) (EC 1.2.1.25), encoded by WP_020154771.1 and WP_020154773.1 and WP_020154774.1 and WP_040369266.1.
- 3-Methyl-2-oxobutanoate + CoA + NAD+ => CO2 + NADH + Isobutyryl-CoA in the cytosol. 2-oxoisovalerate dehydrogenase (acylating; 3-methyl-2-oxobutanoate) (EC 1.2.1.25), encoded by WP_020154771.1 and WP_020154773.1 and WP_020154774.1 and WP_040369266.1.
- (S)-3-Methyl-2-oxopentanoate + CoA + NAD+ => CO2 + NADH + 2-Methylbutanoyl-CoA in the cytosol. 2-oxoisovalerate dehydrogenase (acylating; 3-methyl-2-oxopentanoate) (EC 1.2.1.25), encoded by WP_020154771.1 and WP_020154773.1 and WP_020154774.1 and WP_040369266.1.